Pathway: Bacterial secretion system - Archaeon GW2011_AR10
KEGG pathway agw03070
Organism: Archaeon GW2011_AR10 (Prokaryotes > Archaea > unclassified Archaea)
Projected from a reference pathway through KEGG orthologs, so not all of it need apply to this organism.
Class: Environmental Information Processing > Membrane transport

Genes:
QT03_C0001G0927: hypothetical protein [K03072]
QT03_C0001G0928: preprotein translocase subunit SecF [K03074]
QT03_C0001G0878: preprotein translocase subunit SecY [K03076]
QT03_C0001G1137: fused signal recognition particle receptor [K03110]
QT03_C0001G1133: signal recognition particle subunit SRP54 [K03106; EC 3.6.5.4]
